# Pentose and glucuronate interconversions - Solea senegalensis (Senegalese sole)
KEGG pathway ssen00040
Organism: Solea senegalensis (Senegalese sole) (Eukaryotes > Animals > Fishes > other Teleostei)
Genes are placed on KEGG's reference pathway by orthology. The organism may not use every step.
Class: Metabolism > Carbohydrate metabolism

[Glucuronate pathway (uronate pathway) (module M00014, complete in this genome)]
(1) UDP-glucose <=> UDP-glucuronate. UDP-glucose + H2O + 2 NAD+ <=> UDP-glucuronate + 2 NADH + 2 H+ (R00286, EC 1.1.1.22). Catalysed by UDPglucose 6-dehydrogenase: ugdh (122770793).
(2) UDP-glucuronate <=> beta-D-Glucuronoside. UDP-glucuronate + ROH <=> UDP + beta-D-Glucuronoside (R01383, EC 2.4.1.17). Catalysed by glucuronosyltransferase: 122758100, 122758512, 122759406, 122761243, 122765455, ugt5g1 (122766377), ugt2b3 (122769575), 122770061, 122770193, 122771988, 122772429, 122772430, 122772517, 122772518, 122772747, 122775800, 122776337, 122779184, 122780215, 122780216.
(3) beta-D-Glucuronoside => D-Glucuronate. H2O + beta-D-Glucuronoside <=> D-Glucuronate + Alcohol (R01478, EC 3.2.1.31). Catalysed by beta-glucuronidase: gusb (122779777); klotho: kl (122779377).
(4) D-Glucuronate <=> L-Gulonate. L-Gulonate + NADP+ <=> D-Glucuronate + NADPH + H+ (R01481, EC 1.1.1.2). Catalysed by alcohol dehydrogenase (NADP+): akr1a1a (122769152), akr1a1b (122780292).
(5) L-Gulonate <=> 3-Dehydro-L-gulonate. L-Gulonate + NAD+ <=> 3-Dehydro-L-gulonate + NADH + H+ (R02640, EC 1.1.1.45). Catalysed by L-gulonate 3-dehydrogenase: cryl1 (122761091).
(6) 3-Dehydro-L-gulonate <=> L-Xylulose. Reaction R01905. No gene is listed for this step.
(7) L-Xylulose <=> Xylitol. Reaction R01904. No gene is listed for this step.
(8) Xylitol <=> D-Xylulose. Xylitol + NAD+ <=> D-Xylulose + NADH + H+ (R01896, EC 1.1.1.14). Catalysed by L-iditol 2-dehydrogenase: sord (122772361).
(9) D-Xylulose <=> D-Xylulose 5-phosphate. ATP + D-Xylulose <=> ADP + D-Xylulose 5-phosphate (R01639, EC 2.7.1.17). Catalysed by xylulokinase: xylb (122785882).

[Further reactions]
D-Glucose 1-phosphate => UDP-glucose. UTP + D-Glucose 1-phosphate <=> Diphosphate + UDP-glucose (R00289, EC 2.7.7.9). Catalysed by UTP--glucose-1-phosphate uridylyltransferase: 122771074, ugp2b (122782004).
D-Glucuronate <=> D-Glucuronate 1-phosphate. ATP + D-Glucuronate <=> ADP + D-Glucuronate 1-phosphate (R01476, EC 2.7.1.43). Catalysed by glucuronokinase: 122773438.
Xylitol <=> D-Xylose. Xylitol + NADP+ <=> D-Xylose + NADPH + H+ (R01431, EC 1.1.1.21). Catalysed by aldehyde reductase: akr1b1.2 (122765867).
D-Xylose <=> D-Xylulose (R01432, EC 5.3.1.5). Catalysed by xylose isomerase: 122771957, 122774157.
D-Ribulose 5-phosphate <=> D-Xylulose 5-phosphate (R01529, EC 5.1.3.1). Catalysed by ribulose-phosphate 3-epimerase: rpe (122765629).
D-Ribulose <=> D-Ribulose 5-phosphate. ATP + D-Ribulose <=> ADP + D-Ribulose 5-phosphate (R01526, EC 2.7.1.47). Catalysed by D-ribulokinase: fggy (122770269).
L-Arabitol <=> L-Arabinose. L-Arabitol + NAD+ <=> L-Arabinose + NADH + H+ (R01758, EC 1.1.1.21). Catalysed by aldehyde reductase: akr1b1.2.
L-Arabitol <=> L-Arabinose. L-Arabitol + NADP+ <=> L-Arabinose + NADPH + H+ (R01759, EC 1.1.1.21). Catalysed by aldehyde reductase: akr1b1.2.
D-Ribitol 5-phosphate <=> CDP-ribitol. CTP + D-Ribitol 5-phosphate <=> Diphosphate + CDP-ribitol (R02921, EC 2.7.7.40). Catalysed by D-ribitol-5-phosphate cytidylyltransferase: crppa (122762809).

[Modules complete in this genome]
Glucuronate pathway (uronate pathway) (M00014)
